Protein ubiquitination in Pteropus vampyrus

Class: Protein modification. Proteins placed by automatic annotation (unreviewed entries).

Member: non-specific serine/threonine protein kinase (EC 2.7.11.1). Genes: DCAF1 (A0A6P3QMM5)
  L-seryl-[protein] + ATP = O-phospho-L-seryl-[protein] + ADP + H(+) [RHEA:17989]
  L-threonyl-[protein] + ATP = O-phospho-L-threonyl-[protein] + ADP + H(+) [RHEA:46608]
Member: small monomeric GTPase (EC 3.6.5.2). Genes: RAB40C (A0A6P3R611), RAB40B (A0A6P6D454)
  GTP + H2O = GDP + phosphate + H(+) [RHEA:19669]
Member: non-specific serine/threonine protein kinase (EC 2.7.11.1). Genes: DCAF1 (A0A6P3QGX9)
  L-threonyl-[protein] + ATP = O-phospho-L-threonyl-[protein] + ADP + H(+) [RHEA:46608]
  L-seryl-[protein] + ATP = O-phospho-L-seryl-[protein] + ADP + H(+) [RHEA:17989]
Other members. Genes: RNF8 (A0A6P3PSJ2), UBR2 (A0A6P3PSN9), UBR1 (A0A6P3PTF0), WSB2 (A0A6P3PUS6), TRAF6 (A0A6P3PX10), ASB17 (A0A6P3PYD0), UBR3 (A0A6P3PYD3), DTX1 (A0A6P3PYY9), SPSB4 (A0A6P3Q098), SOCS1 (A0A6P3Q216), WSB1 (A0A6P3Q2Z3), MIB1 (A0A6P3Q3U5), FBXO32 (A0A6P3Q4J0), ANAPC5 (A0A6P3Q4K2), KCTD11 (A0A6P3Q503), ANAPC16 (A0A6P3Q634), MKRN1 (A0A6P3Q6G7), SOCS2 (A0A6P3Q6V7), NEDD4L (A0A6P3Q7P0), SOCS5 (A0A6P3Q860), RNF138 (A0A6P3Q9A5), RNF146 (A0A6P3QAK4), FBXO5 (A0A6P3QAU8), LOC105290262 (A0A6P3QAV5), ASB9 (A0A6P3QBD0), ASB3 (A0A6P3QBN7), CUL3 (A0A6P3QBX2), NEDD4 (A0A6P3QCI4), UBE4B (A0A6P3QCY8), CISH (A0A6P3QD72), LTN1 (A0A6P3QDB2), RNF182 (A0A6P3QDE6), ASB11 (A0A6P3QDJ7), UBA6 (A0A6P3QED6), ASB4 (A0A6P3QEJ0), UBA7 (A0A6P3QF62), TTC3 (A0A6P3QF79), RNF152 (A0A6P3QFA7), MARCH11 (A0A6P3QFW6), SOCS6 (A0A6P3QG84), RNF125 (A0A6P3QH19), RNF114 (A0A6P3QHM3), SMURF1 (A0A6P3QHV5), KLHL3 (A0A6P3QI51), SPSB2 (A0A6P3QJA5), UHRF2 (A0A6P3QL14), SMURF2 (A0A6P3QLD6), CBLC (A0A6P3QLQ5), CUL5 (A0A6P3QLU0), SYVN1 (A0A6P3QLX4), SOCS3 (A0A6P3QMU3), SKP1 (A0A6P3QNB2), SPOP (A0A6P3QNG5), HECW2 (A0A6P3QP69), CUL1 (A0A6P3QP98), NEURL2 (A0A6P3QPA6), MYLIP (A0A6P3QPG0), KLHL21 (A0A6P3QPN4), DDB1 (A0A6P3QPV7), DTX3L (A0A6P3QQ64), FBXO31 (A0A6P3QRB8), ASB5 (A0A6P3QTP7), DTX2 (A0A6P3QTU7), ASB8 (A0A6P3QUS3), CBLL1 (A0A6P3QUX0), KCTD21 (A0A6P3QV30), ANAPC4 (A0A6P3QV61), CHFR (A0A6P3QV63), RNF170 (A0A6P3QVN5), DCAF13 (A0A6P3QXT2), ANAPC2 (A0A6P3QY16), RING1 (A0A6P3QY50), RAD18 (A0A6P3QZI2), SH3RF3 (A0A6P3R0Q8), SHARPIN (A0A6P3R0W3), RNF43 (A0A6P3R167), CUL2 (A0A6P3R339), HECTD1 (A0A6P3R386), HECW1 (A0A6P3R3H3), RNF185 (A0A6P3R590), KLHL36 (A0A6P3R5N4), ASB10 (A0A6P3R5Y8), SPSB3 (A0A6P3R664), PRKN (A0A6P3R6B0), ASB16 (A0A6P3R6U5), CUL4B (A0A6P3R7A3), RNF40 (A0A6P3R847), ASB14 (A0A6P3R8S7), MYCBP2 (A0A6P3R8W7), RNF166 (A0A6P3R8Z6), ASB2 (A0A6P3RA37), RNF5 (A0A6P3RAE2), PRPF19 (A0A6P3RBQ3), SIAH2 (A0A6P3RDY8), PELI1 (A0A6P3REM9), DTX3 (A0A6P3RGR2), MARCH9 (A0A6P3RGS5), RNF41 (A0A6P3RHC9), DZIP3 (A0A6P3RHT1), HUWE1 (A0A6P3RHU6), UBA1 (A0A6P3RJF0), SOCS7 (A0A6P3RJR1), ASB12 (A0A6P3RKB2), CBL (A0A6P3RKV3), SIAH3 (A0A6P3RLB8), PELI2 (A0A6P3RLR5), LOC105309647 (A0A6P3RMJ4), FBXO45 (A0A6P3RNI5), WWP2 (A0A6P3RPP7), SIAH1 (A0A6P3RPR4), LOC105310387 (A0A6P3RQ10), DTX4 (A0A6P3RQ67), CUL4A (A0A6P3RQA4), LOC105311180 (A0A6P3RQE4), ASB13 (A0A6P3RRC4), RBCK1 (A0A6P3RRI5), SOCS4 (A0A6P3RVA4), UBE4A (A0A6P3S3R7), LOC105302397 (A0A6P6BMQ7), WWP1 (A0A6P6BNE4), RGS22 (A0A6P6BNZ1), TULP4 (A0A6P6BPA2), MIB2 (A0A6P6BQM9), ITCH (A0A6P6BS98), KLHL15 (A0A6P6BSN5), FBXO25 (A0A6P6BT14), FBXO9 (A0A6P6BU35), ASB1 (A0A6P6BUD6), KEAP1 (A0A6P6BVL2), LOC105305786 (A0A6P6BWB7), SPSB1 (A0A6P6BZ67), RNF168 (A0A6P6C475), KLHL17 (A0A6P6C485), CBLB (A0A6P6C6T2), KLHL22 (A0A6P6C9H0), ASB15 (A0A6P6CBD9), ASB7 (A0A6P6CBJ0), MARCH4 (A0A6P6CDR1), SH3RF1 (A0A6P6CGV4), ASB6 (A0A6P6CMN5), TRIP12 (A0A6P6CMY0), CRBN (A0A6P6CNG8), RNF2 (A0A6P6CNT7), RNF20 (A0A6P6CR11), PELI3 (A0A6P6CVS6), ZNRF3 (A0A6P6D3T3)
